Protein sumoylation in Aphis craccivora

Class: Protein modification. Proteins placed by automatic annotation (unreviewed entries).

Other members. Genes: FWK35_00037855 (A0A6G0VRX1), FWK35_00037480 (A0A6G0XZX9), FWK35_00027430 (A0A6G0Y1C6), FWK35_00027219 (A0A6G0Y2Y9), FWK35_00026420 (A0A6G0YAZ3), FWK35_00036369 (A0A6G0YBR7), FWK35_00026772 (A0A6G0YE60), FWK35_00025557 (A0A6G0YGG1), FWK35_00031745 (A0A6G0YHF1), FWK35_00019242 (A0A6G0YLF1), FWK35_00030695 (A0A6G0YM98), FWK35_00020237 (A0A6G0Z6I3), FWK35_00001713 (A0A6G0ZG83), FWK35_00004331 (A0A6G0ZMI3)
